A KEGG organism pathway
Organism: Leuconostoc koreense (Prokaryotes > Bacteria > Bacilli > Leuconostoc)
Derived from the reference map by orthology, which does not show that the pathway is active here.
Only part of this genome's gene assignments is listed here.

Genes:
* ligA (FGL74_07345): DNA ligase (NAD+) [K01972; EC 6.5.1.2]
* dnaN (FGL74_04635): DNA polymerase III subunit beta [K02338; EC 2.7.7.7]
* holA (FGL74_02755): DNA polymerase III subunit delta [K02340; EC 2.7.7.7]
* FGL74_02395: 3'-5' exonuclease [K02342; EC 2.7.7.7]
* dnaX (FGL74_05840): DNA polymerase III subunit gamma/tau [K02343; EC 2.7.7.7]
* mutS (FGL74_02700): DNA mismatch repair protein MutS [K03555]
* mutL (FGL74_02695): DNA mismatch repair protein MutL [K03572]
* FGL74_02835: exodeoxyribonuclease VII small subunit [K03602; EC 3.1.11.6]
* pcrA (FGL74_07335): DNA helicase PcrA [K03657; EC 5.6.2.4]
* recJ (FGL74_02115): single-stranded-DNA-specific exonuclease [K07462; EC 3.1.-.-]

This pathway is Mismatch repair - Leuconostoc koreense.
KEGG pathway lkn03430
Class: Genetic Information Processing > Replication and repair
